Organism: Ruminococcus callidus ATCC 27760. Proteins placed by automatic annotation (unreviewed entries).

Sub-pathway: D-glyceraldehyde 3-phosphate and glycerone phosphate from D-glucose
Step 2 of 4: glucose-6-phosphate isomerase (EC 5.3.1.9). Genes: pgi (RUMCAL_02737, U2KFJ8)
  alpha-D-glucose 6-phosphate = beta-D-fructose 6-phosphate [RHEA:11816]
Step 3 of 4: diphosphate--fructose-6-phosphate 1-phosphotransferase (EC 2.7.1.90). Genes: pfp (RUMCAL_00656, U2M5F0)
  beta-D-fructose 6-phosphate + diphosphate = beta-D-fructose 1,6-bisphosphate + phosphate + H(+) [RHEA:13613]
Step 3 of 4: 6-phosphofructokinase (EC 2.7.1.11). Genes: pfkA (RUMCAL_03125, U2K992), pfkA (RUMCAL_00831, U2KWX3)
  beta-D-fructose 6-phosphate + ATP = beta-D-fructose 1,6-bisphosphate + ADP + H(+) [RHEA:16109]

Sub-pathway: D-glyceraldehyde 3-phosphate from glycerone phosphate
Step 1 of 1: triose-phosphate isomerase (EC 5.3.1.1). Genes: tpiA (RUMCAL_00789, U2KX44)
  D-glyceraldehyde 3-phosphate = dihydroxyacetone phosphate [RHEA:18585]

Sub-pathway: pyruvate from D-glyceraldehyde 3-phosphate
Step 2 of 5: phosphoglycerate kinase (EC 2.7.2.3). Genes: pgk (RUMCAL_00787, U2KXL5)
  (2R)-3-phosphoglycerate + ATP = (2R)-3-phospho-glyceroyl phosphate + ADP [RHEA:14801]
Step 3 of 5: phosphoglycerate mutase (2,3-diphosphoglycerate-dependent) (EC 5.4.2.11); phosphoglycerate mutase (2,3-diphosphoglycerate-independent) (EC 5.4.2.12). Genes: gpmI (RUMCAL_00790, U2MC31)
  (2R)-2-phosphoglycerate = (2R)-3-phosphoglycerate [RHEA:15901]
Step 4 of 5: phosphopyruvate hydratase (EC 4.2.1.11). Genes: eno (RUMCAL_01660, U2M0H4)
  (2R)-2-phosphoglycerate = phosphoenolpyruvate + H2O [RHEA:10164]
Step 5 of 5: pyruvate kinase (EC 2.7.1.40). Genes: RUMCAL_01007 (U2KWL4)
  pyruvate + ATP = phosphoenolpyruvate + ADP + H(+) [RHEA:18157]

Pathway: glycolysis (carbohydrate degradation) in Ruminococcus callidus ATCC 27760.
